One subsystem of AGORA2 Corynebacterium kroppenstedtii DNF00591, a genome-scale metabolic model of Corynebacterium kroppenstedtii DNF00591, version 2.01: 14 reactions and 17 genes.

reaction | equation | compartment | EC | gene rule | PMID
aldehyde dehydrogenase (aminoacetaldehyde, nad[c]) | Aminoacetaldehyde + Water + Nicotinamide adenine dinucleotide <=> Glycine + 2 proton + Nicotinamide adenine dinucleotide - reduced | cytosol | 1.2.1.3 | Corynebacterium_kroppenstedtii_DNF00591__.RAST.CDS.1677 or Corynebacterium_kroppenstedtii_DNF00591__.RAST.CDS.1710 | -
Acetyl-CoA:carbon-dioxide ligase (ADP-forming) | Acetyl-CoA + Carboxybiotin-carboxyl-carrier protein => Holocarboxylase (biotin covalent bound to Lys residue of apoC) + Malonyl-CoA | cytosol | 6.4.1.2 | Corynebacterium_kroppenstedtii_DNF00591__.RAST.CDS.900 and Corynebacterium_kroppenstedtii_DNF00591__.RAST.CDS.900 | -
acetoin dehydrogenase | (R)-Acetoin + Nicotinamide adenine dinucleotide => Diacetyl + proton + Nicotinamide adenine dinucleotide - reduced | cytosol | 1.1.1.5 | Corynebacterium_kroppenstedtii_DNF00591__.RAST.CDS.22 | -
2-Oxogluterate synthase | Carbon dioxide + Nicotinamide adenine dinucleotide - reduced + Succinyl-CoA => 2-Oxoglutarate + Coenzyme A + Nicotinamide adenine dinucleotide | cytosol | 1.2.4.2, 1.8.1.4, 2.3.1.61 | Corynebacterium_kroppenstedtii_DNF00591__.RAST.CDS.1103 or Corynebacterium_kroppenstedtii_DNF00591__.RAST.CDS.1103 | -
Dihydroxyacetone phosphotransferase | glycerone + Phosphoenolpyruvate => Dihydroxyacetone phosphate + Pyruvate | cytosol | 2.7.1.121 | Corynebacterium_kroppenstedtii_DNF00591__.RAST.CDS.1687 or Corynebacterium_kroppenstedtii_DNF00591__.RAST.CDS.1687 or Corynebacterium_kroppenstedtii_DNF00591__.RAST.CDS.1688 or Corynebacterium_kroppenstedtii_DNF00591__.RAST.CDS.1687 or Corynebacterium_kroppenstedtii_DNF00591__.RAST.CDS.1689 | -
pyruvate oxidase | Water + Pyruvate + Ubiquinone-8 => Acetate + Carbon dioxide + Ubiquinol-8 | cytosol | 1.2.2.2 | Corynebacterium_kroppenstedtii_DNF00591__.RAST.CDS.1146 | -
acetate kinase | Acetate + ATP <=> Acetyl phosphate + ADP | cytosol | 2.7.2.1 | Corynebacterium_kroppenstedtii_DNF00591__.RAST.CDS.853 | -
acylphosphatase (2) | Acetyl phosphate + Water => Acetate + proton + hydrogenphosphate | cytosol | 3.6.1.7 | Corynebacterium_kroppenstedtii_DNF00591__.RAST.CDS.261 | -
phosphotransacetylase | Acetyl-CoA + hydrogenphosphate <=> Acetyl phosphate + Coenzyme A | cytosol | 2.3.1.8 | Corynebacterium_kroppenstedtii_DNF00591__.RAST.CDS.854 | -
pyruvate decarboxylase | proton + Pyruvate => Acetaldehyde + Carbon dioxide | cytosol | 4.1.1.1 | Corynebacterium_kroppenstedtii_DNF00591__.RAST.CDS.1920 | -
Hydroxyacylglutathione Hydrolase | Water + (R)-S-lactoylglutathionate(1-) => Reduced glutathione + proton + D-lactate | cytosol | 3.1.2.6 | Corynebacterium_kroppenstedtii_DNF00591__.RAST.CDS.445 | -
L-Lactate dehydrogenase, irreversible | 2 Ferricytochrome c + L-lactate => 2 Ferrocytochrome C + 2 proton + Pyruvate | cytosol | - | Corynebacterium_kroppenstedtii_DNF00591__.RAST.CDS.1645 or Corynebacterium_kroppenstedtii_DNF00591__.RAST.CDS.1837 or Corynebacterium_kroppenstedtii_DNF00591__.RAST.CDS.868 | -
L-Lactate dehydrogenase (ubiquinone) | L-lactate + Ubiquinone-8 => Pyruvate + Ubiquinol-8 | cytosol | 1.1.2.3 | Corynebacterium_kroppenstedtii_DNF00591__.RAST.CDS.1645 or Corynebacterium_kroppenstedtii_DNF00591__.RAST.CDS.1837 or Corynebacterium_kroppenstedtii_DNF00591__.RAST.CDS.868 | -
L-Lactate dehydrogenase (menaquinone) | L-lactate + Menaquinone 8 => Menaquinol 8 + Pyruvate | cytosol | 1.1.2.3 | Corynebacterium_kroppenstedtii_DNF00591__.RAST.CDS.868 or Corynebacterium_kroppenstedtii_DNF00591__.RAST.CDS.1837 or Corynebacterium_kroppenstedtii_DNF00591__.RAST.CDS.1645 | -

Genes: Corynebacterium_kroppenstedtii_DNF00591__.RAST.CDS.1677, Corynebacterium_kroppenstedtii_DNF00591__.RAST.CDS.1710, Corynebacterium_kroppenstedtii_DNF00591__.RAST.CDS.900, Corynebacterium_kroppenstedtii_DNF00591__.RAST.CDS.853, Corynebacterium_kroppenstedtii_DNF00591__.RAST.CDS.22, Corynebacterium_kroppenstedtii_DNF00591__.RAST.CDS.261, Corynebacterium_kroppenstedtii_DNF00591__.RAST.CDS.1103, Corynebacterium_kroppenstedtii_DNF00591__.RAST.CDS.1687, Corynebacterium_kroppenstedtii_DNF00591__.RAST.CDS.1688, Corynebacterium_kroppenstedtii_DNF00591__.RAST.CDS.1689, Corynebacterium_kroppenstedtii_DNF00591__.RAST.CDS.445, Corynebacterium_kroppenstedtii_DNF00591__.RAST.CDS.1645, Corynebacterium_kroppenstedtii_DNF00591__.RAST.CDS.1837, Corynebacterium_kroppenstedtii_DNF00591__.RAST.CDS.868, Corynebacterium_kroppenstedtii_DNF00591__.RAST.CDS.1146, Corynebacterium_kroppenstedtii_DNF00591__.RAST.CDS.854, Corynebacterium_kroppenstedtii_DNF00591__.RAST.CDS.1920

Subsystem: Pyruvate metabolism